Pathway: Biosynthesis of type II polyketide products - Streptomyces hygroscopicus subsp. jinggangensis TL01
KEGG pathway sho01057
Organism: Streptomyces hygroscopicus subsp. jinggangensis TL01 (Prokaryotes > Bacteria > Actinomycetota > Streptomyces)
The steps and any description are KEGG's general ones. This genome's genes are matched to them by orthology.
Class: Metabolism > Metabolism of terpenoids and polyketides

[Reactions]
* Pretetramid => 6-Methylpretetramide. S-Adenosyl-L-methionine + Pretetramid <=> S-Adenosyl-L-homocysteine + 6-Methylpretetramide (R09189, EC 2.1.1.-). Catalysed by C-methyltransferase: SHJGH_1031, SHJGH_3442.
* 4-Hydroxy-6-methylpretetramide => 4-Keto-anhydrotetracycline. 4-Hydroxy-6-methylpretetramide + NADPH + Oxygen + H+ <=> 4-Keto-anhydrotetracycline + NADP+ + H2O (R05462, EC 1.14.13.233). Catalysed by 6-methylpretetramide 4-monooxygenase / 4-hydroxy-6-methylpretetramide 12a-monooxygenase: SHJGH_1028.
* 6-Methylpretetramide => 4-Keto-anhydrotetracycline. 6-Methylpretetramide + 2 NADPH + 2 H+ + 2 Oxygen <=> 4-Keto-anhydrotetracycline + 2 NADP+ + 2 H2O (R09190, EC 1.14.13.232, 1.14.13.233). Catalysed by 6-methylpretetramide 4-monooxygenase / 4-hydroxy-6-methylpretetramide 12a-monooxygenase: SHJGH_1028.
* FMN => Reduced FMN. Reduced FMN + NAD+ <=> FMN + NADH + H+ (R05705, EC 1.5.1.-). Catalysed by flavin reductase ActVB: SHJGH_7094.
* Nonaketamide monocyclic intermediate <=> Nonaketamide tricyclic intermediate (R09188). Catalysed by cyclase: SHJGH_1026.
* 7,9,12-Decaketide intermediate 3 <=> Deoxynogalonate (R09325). Catalysed by cyclase: SHJGH_1026.
* 7,9,12-Decaketide intermediate 6 <=> 12-Deoxyaklanonic acid (R09326). Catalysed by cyclase: SHJGH_1026.
* 7,12-Decaketide intermediate 1 <=> Decaketide tricyclic intermediate (R09350). Catalysed by cyclase: SHJGH_1026.

[Other genes on the map]
* SHJGH_8389: putative flavin reductase [K21297; EC 1.5.1.36]

[Compounds on the reference map, across all species]
FMN; Doxorubicin; Reduced FMN; Daunorubicin; Anhydrotetracycline; 5a,11a-Dehydrotetracycline; Tetracycline; Chlortetracycline; Oxytetracycline; 4-Keto-anhydrotetracycline; 4-Hydroxy-6-methylpretetramide; 6-Methylpretetramide; 4-Amino-anhydrotetracycline; Actinorhodin; Granaticin; Tetracenomycin C; Tetracenomycin F2; Tetracenomycin F1; Tetracenomycin D3; Tetracenomycin B3; Tetracenomycin E; Tetracenomycin A2; Tetracenomycin F1 methylester; Decarboxytetracenomycin F1; Tetracenomycin D3 methylester; Tetracenomycin D1; Tetracenomycin B1; Tetracenomycin B2; 8-Demethyltetracenomycin C; Tetracenomycin X; Elloramycin A; 4-Demethylpremithramycinone; Premithramycinone; Premithramycin A1; Premithramycin A2'; Premithramycin A3'; Premithramycin A3; Premithramycin B; Mithramycin; Dehydrorabelomycin; Kinobscurinone; Stealthin C; Prekinamycin; Kinamycin D; Jadomycin B; Tetrangomycin; Tetrangulol; 8-O-Methyltetrangulol; 19-Hydroxytetrangulol; 19-Hydroxy-8-O-methyltetrangulol; PD116740; Rabelomycin; Urdamycinone B; 100-1; Urdamycin B; 104-2; 100-2; 124-1; Urdamycinone F; Urdamycin F; Aquayamycin; Urdamycin A; Urdamycin G; Methyl nogalonate; Nogalonate; Auraviketone; Dihydro-NAME; Auramycinone; 12-Deoxyaklanonic acid; Aklanonate; Methyl aklanonate; Aklaviketone; Aklavinone; epsilon-Rhodomycinone; Rhodomycin D; 10-Carboxy-13-deoxycarminomycin; 13-Deoxycarminomycin; 13-Deoxydaunorubicin; 13-Dihydrodaunorubicin; 13-Dihydrocarminomycin; Carminomycin; (13S)-13-Dihydrodaunorubicin; (S)-DNPA; 6-Deoxydihydrokalafungin; Dihydrokalafungin; Medermycin; Fridamycin E; Nonaketamide monocyclic intermediate; Nonaketamide tricyclic intermediate; Pretetramid; 5a,11a-Dehydrooxytetracycline; 7,9,12-Octaketide intermediate 3; 7,9,12-Decaketide intermediate 3; 7,9,12-Decaketide intermediate 6; 7,12-Decaketide intermediate 1; 9,14-Decaketide intermediate 1; Octaketide bicyclic intermediate; (S)-Chiral alcohol; (R)-Chiral alcohol; (S)-Hemiketal; (R)-Hemiketal; DHKred-OH; Dihydrogranaticin; Dihydrokalafungin dihydroquinone form; Deoxynogalonate; Nogalaviketone; Nogalavinone; 1-OH-Nogalamycinone; Nogalamycin; Aclacinomycin T; Aclacinomycin S; Aclacinomycin N; Aclacinomycin A; Aclacinomycin Y; epsilon-Rhodomycin T; 15-Demethoxy-epsilon-rhodomycin; beta-Rhodomycin; UWM6; 2,3-Dehydro-UWM6; Jadomycin A; C1'-C9-Glycosylated UWM6; 11-Deoxylandomycinone; Landomycin H; Landomycin D; Landomycin E; Decaketide tricyclic intermediate; 3A-Deolivosylpremithramycin B; Mithramycin DK; 8-D-Olivosyl-landomycin; Landomycin A; Landomycin B; Landomycin J; (R)-DNPA; 15-Demethylaclacinomycin T; 8-Demethyl-8-alpha-L-rhamnosyltetracenomycin C; 8-Demethyl-8-(2-O-methyl-alpha-L-rhamnosyl)tetracenomycin C; 8-Demethyl-8-(2,3-di-O-methyl-alpha-L-rhamnosyl)tetracenomycin C; 8-Demethyl-8-(2,3,4-tri-O-methyl-alpha-L-rhamnosyl)tetracenomycin C

[Drugs]
* Tetracycline (JAN/USP/INN); Plicamycin (USAN/INN); Aclarubicin (USAN/INN); Doxorubicin (USAN/INN); Nogalamycin (USAN/INN); Chlortetracycline (INN); Daunorubicin (INN)

[Related pathways]
* Tetracycline biosynthesis; Biosynthesis of type II polyketide backbone
